Mycoplasma capricolum subsp. capripneumoniae JF6037

Carbohydrate-active enzymes of this genome, by CAZy family (locus or protein name [GenBank protein]).
Taxonomy ID: 40480
Lineage: cellular organisms; Bacteria; Bacillati; Mycoplasmatota; Mollicutes; Mycoplasmatales; Mycoplasmataceae; Mycoplasma; Mycoplasma mycoides group; Mycoplasma capricolum
Glycoside Hydrolases (GH) in 2 proteins; GlycosylTransferases (GT) in 2 proteins; Carbohydrate Esterases (CE) in 1 proteins; Carbohydrate-Binding Modules (CBM) in 1 proteins

GH31 (1): DQW17_00835 [QDL20770.1]
GT2 (1): DQW17_00375 [QDL20694.1]
GTnc (1): DQW17_03790 [QDL21205.1]
CE9 (1): DQW17_02365 (NagA) [QDL20987.1]
CBM34+GH13 (1): DQW17_00915 [QDL20782.1]